Viral myocarditis - Camelus bactrianus (Bactrian camel)
KEGG pathway cbai05416
Organism: Camelus bactrianus (Bactrian camel) (Eukaryotes > Animals > Mammals > Artiodactyla)
Projected from a reference pathway through KEGG orthologs, so not all of it need apply to this organism.
Class: Human Diseases > Cardiovascular disease

Myocarditis is a cardiac disease associated with inflammation and injury of the myocardium. It results from various etiologies, both noninfectious and infectious, but coxsackievirus B3 (CVB3) is still considered the dominant etiological agent. Myocarditis may be caused by direct cytopathic effects of virus, a pathologic immune response to persistent virus, or autoimmunity triggered by the viral infection. The virus enters the myocyte through internalization of the coxsackie-adenoviral receptor (CAR) and its coreceptor, decay-accelerating factor (DAF). Viral proteases cleave various proteins in the host cell. One example is viral protease 2A, which cleaves eukaryote initiation factor 4G (eIF4G) and the dystrophin protein, resulting in a complete shutdown of cap-dependent RNA translation and cytoskeletal destruction in infected cardiomyocytes, respectively. CVB3 also cleaves the member of the Bcl-2 family Bid, leading to apoptosis. CVB3 infection also induces the cleavage of cyclin D protein through a proteasome-dependent pathway, leading to the host cell-growth arrest. Viral infection and necrosis of myocytes may lead to the release of intracellular antigens, resulting in activation of self-reactive T cells. CVB infection is a significant cause of dilated cardiomyopathy (DCM) as well as myocarditis. Epidemiologically, myocarditis underlies a significant portion of patients with DCM.

Interactions and regulation (reference wiring, genes placed by orthology):
- LAMA1/LAMA2 binds DAG1.
- DAG1 binds DAG1.
- DAG1 binds DMD (missing interaction).
- DAG1 binds the complex of SGCD + SGCG/SGCZ + SGCB + SGCA/SGCE.
- DMD binds ACTG1 group (ACTG1, ACTB, 105064948 [ACTB_G1], 105075564 [ACTB_G1], 105077743 [ACTB_G1], 105080786 [ACTB_G1]) (missing interaction).
- CD55 indirectly activates FYN and ABL1/ABL2.
- FYN activates CAV1 by phosphorylation.
- ABL1/ABL2 activates RAC1/RAC2/RAC3.
- SSPN binds the complex of SGCD + SGCG/SGCZ + SGCB + SGCA/SGCE.
- CAV3 binds NOS1.
- NOS1 binds the complex of SNTA1/SNTB2/SNTB1 + DTNA + DMD.
- CD40LG activates CD40.
- CD80/CD86 activates CD28.
- ICAM1 activates ITGAL/ITGB2.
- CASP8 activates BID.
- BID indirectly activates CYCS/105065989 [CYC].
- CYCS/105065989 [CYC] activates CASP9.
- CASP9 activates CASP3.

Genes:
- CASP3 (105067685): caspase-3 [K02187; EC 3.4.22.56]
- CD40 (105071882): tumor necrosis factor receptor superfamily member 5 isoform X1 [K03160]
- CD40LG (105067053): CD40 ligand [K03161]
- EIF4G3 (105070886): translation initiation factor 4G [K03260]
- EIF4G1 (105072299): translation initiation factor 4G [K03260]
- EIF4G2 (105076629): translation initiation factor 4G [K03260]
- CD55 (105075452): complement decay-accelerating factor [K04006]
- RAC1 (105077365): ras-related C3 botulinum toxin substrate 1 [K04392]
- CASP8 (105082299): caspase-8 isoform X1 [K04398; EC 3.4.22.61]
- CASP9 (105070945): caspase-9 [K04399; EC 3.4.22.62]
- CCND1 (105070367): G1/S-specific cyclin-D1 [K04503]
- BID (105076073): BH3-interacting domain death agonist isoform X1 [K04726]
- CD80 (105081591): T-lymphocyte activation antigen CD80 isoform X1 [K05412]
- CD86 (105081617): T-lymphocyte activation antigen CD86 isoform X1 [K05413]
- LAMA1 (105071469): LOW QUALITY PROTEIN: laminin subunit alpha-1 [K05637]
- LAMA2 (105077423): laminin subunit alpha-2 [K05637]
- 105064948: actin, cytoplasmic 1-like [K05692]
- ACTG1 (105065567): actin, cytoplasmic 2 [K05692]
- 105075564: actin, cytoplasmic 1-like [K05692]
- ACTB (105077471): actin, cytoplasmic 1 [K05692]
- 105077743: actin, cytoplasmic 1-like [K05692]
- 105080786: actin, clone 302-like isoform X1 [K05692]
- FYN (105077134): tyrosine-protein kinase Fyn isoform X1 [K05703; EC 2.7.10.2]
- ITGAL (105082804): integrin alpha-L isoform X1 [K05718]
- DAG1 (105080256): dystroglycan 1 [K06265]
- CAV1 (105063150): caveolin-1 isoform X1 [K06278]
- ITGB2 (105078000): integrin beta-2 [K06464]
- CD28 (105082279): T-cell-specific surface glycoprotein CD28 [K06470]
- ICAM1 (105068375): intercellular adhesion molecule 1 [K06490]
- ABL1 (105069698): tyrosine-protein kinase ABL1 [K06619; EC 2.7.10.2]
- 105061640: putative HLA class I histocompatibility antigen, alpha chain H [K06751]
- 105065248: HLA class I histocompatibility antigen, Cw-8 alpha chain-like [K06751]
- 105074080: HLA class I histocompatibility antigen, alpha chain G-like isoform X1 [K06751]
- 105074082: patr class I histocompatibility antigen, A-2 alpha chain-like [K06751]
- 105074083: LOW QUALITY PROTEIN: histocompatibility antigen-related [K06751]
- 105074084: BOLA class I histocompatibility antigen, alpha chain BL3-7-like [K06751]
- 105074117: saoe class I histocompatibility antigen, A alpha chain-like isoform X1 [K06751]
- 105064235: MHC class II antigen [K06752]
- 105064238: MHC class II antigen [K06752]
- 105064239: MHC class II antigen [K06752]
- 105064245: MHC class II antigen [K06752]
- 105064246: MHC class II antigen [K06752]
- 105064247: MHC class II antigen [K06752]
- 105064248: MHC class II antigen [K06752]
- 105064249: MHC class II antigen [K06752]
- 105064250: MHC class II antigen [K06752]
- 105064272: MHC class II antigen [K06752]
- 105064273: MHC class II antigen [K06752]
- 105064275: MHC class II antigen [K06752]
- 105064276: MHC class II antigen [K06752]
- 105071695: MHC class II antigen [K06752]
- CXADR (105073034): coxsackievirus and adenovirus receptor [K06788]
- PRF1 (105066382): perforin-1 [K07818]
- RAC2 (105073153): ras-related C3 botulinum toxin substrate 2 [K07860]
- RAC3 (105065540): ras-related C3 botulinum toxin substrate 3 [K07861]
- 105065989: cytochrome c [K08738]
- CYCS (105079817): cytochrome c [K08738]
- ABL2 (105068918): Abelson tyrosine-protein kinase 2 isoform X1 [K08887; EC 2.7.10.2]
- DMD (105081023): dystrophin [K10366]
- SGCD (105080921): delta-sarcoglycan [K12563]
- SGCG (105066270): gamma-sarcoglycan [K12564]
- SGCA (105064244): alpha-sarcoglycan [K12565]
- SGCB (105074901): beta-sarcoglycan [K12566]
- CAV3 (105067423): caveolin-3 [K12959]
- NOS1 (105075702): nitric oxide synthase, brain [K13240; EC 1.14.13.39]
- 105068782: myosin-7 isoform X1 [K17751]
- MYH6 (105068784): myosin-6 [K17751]
- SSPN (105062302): sarcospan [K22194]
- SNTA1 (105073555): alpha-syntrophin [K24063]
- SNTB2 (105074893): beta-syntrophin [K24064]
- SNTB1 (105082903): beta-syntrophin [K24064]
- DTNA (105062798): dystrobrevin alpha [K26998]
- SGCE (105082880): epsilon-sarcoglycan [K27061]
- SGCZ (105067647): zeta-sarcoglycan [K27062]
